Organism: Winogradskyella psychrotolerans RS-3. Proteins placed by automatic annotation (unreviewed entries).

Member: N-acetylmuramic acid 6-phosphate etherase (EC 4.2.1.126). Genes: murQ (ADIWIN_3531, S7VKH3)
  N-acetyl-D-muramate 6-phosphate + H2O = N-acetyl-D-glucosamine 6-phosphate + (R)-lactate [RHEA:26410]

Pathway: N-acetylmuramate degradation (amino-sugar metabolism) in Winogradskyella psychrotolerans RS-3.
